Metabolism of water-soluble vitamins and cofactors

Organism: Plasmodium falciparum
Source: Reactome R-PFA-196849; GO: water-soluble vitamin biosynthetic process (GO:0042364)

Inferred computationally, by protein orthology, from the curated human pathway; names of forms and residue numbers follow that pathway's proteins.

Part of: Metabolism of vitamins and cofactors
Contains the pathways:
- Molybdenum cofactor biosynthesis
- Vitamin C (ascorbate) metabolism
- Vitamin B5 (pantothenate) metabolism
- Vitamin B6 activation to pyridoxal phosphate
- Vitamin B2 (riboflavin) metabolism
- Nicotinate metabolism
- Metabolism of folate and pterines
- Vitamin B1 (thiamin) metabolism
- Biotin transport and metabolism

Participating genes (sub-pathways included) (24): C6KT01, GAP50, HT1, IscS, PF14_0570, PF3D7_0412300, PF3D7_0629100, PF3D7_0630700, PF3D7_0811100, PF3D7_0816100, PF3D7_0913300, PF3D7_0919500, PF3D7_0924300, PF3D7_0926700, PF3D7_1015000, PF3D7_1026900, PF3D7_1143900, PF3D7_1245000, PF3D7_1359100, PF3D7_1365400, PF3D7_1420600, PF3D7_1428700, PF3D7_1443700, PF3D7_1469600